mevalonate pathway IV (archaea) in Microchloropsis gaditana
Subsystem of 16bestgem Nannochloropsis gaditana, a genome-scale metabolic model of Microchloropsis gaditana. It holds 4 reactions and 16 genes.

reaction | equation | compartment | EC | gene rule | PMID
3-ketoacyl- thiolase peroxisomal | 2 acetyl-CoA <-> acetoacetyl-CoA + CoA | cytosol | - | (Naga_102524g1) or (Naga_100466g3) or (Naga_100746g2) or (Naga_100076g17) or (Naga_100042g8) or (Naga_100017g80 and Naga_100569g6) or (Naga_100019g10) or (Naga_100011g23) | -
(S)-3-Hydroxy-3-methylglutaryl-CoA acetoacetyl-CoA-lyase | acetoacetyl-CoA + H2O + acetyl-CoA <-> H+ + CoA + (S)-3-hydroxy-3-methylglutaryl-CoA | cytosol | - | (Naga_100018g56) or (Naga_100393g3) or (Naga_100012g19 and Naga_100012g20) | -
isopentenyl-diphosphate delta-isomerase | 3-methylbut-3-en-1-yl diphosphate <-> prenyl diphosphate | cytosol | - | (Naga_100015g76) or (Naga_100093g4) | -
ATP:(R)-mevalonate 5-phosphotransferase | (R)-mevalonate + ATP <-> H+ + (R)-5-phosphomevalonate + ADP | cytosol | - | Naga_100033g6 | -